# Pseudooceanicola algae Lw-13e

Carbohydrate-active enzymes of this genome, by CAZy family (locus or protein name [GenBank protein]).
Taxonomy ID: 1537215
Lineage: cellular organisms; Bacteria; Pseudomonadati; Pseudomonadota; Alphaproteobacteria; Rhodobacterales; Paracoccaceae; Pseudooceanicola
Glycoside Hydrolases (GH) in 22 proteins; GlycosylTransferases (GT) in 45 proteins; Polysaccharide Lyases (PL) in 1 proteins; Carbohydrate Esterases (CE) in 2 proteins; Carbohydrate-Binding Modules (CBM) in 2 proteins

GH1 (1): PSAL_009440 (BglA) [QPM89718.1]
GH3 (1): PSAL_006740 (NagZ) [QPM89455.1]
GH13 (2): PSAL_006190 [QPM89403.1]; PSAL_009490 (MalL) [QPM89723.1]
GH23 (3): PSAL_019430 [QPM90704.1]; PSAL_007150 (MltF) [QPM89494.1]; PSAL_030080 [QPM91753.1]
GH25 (1): PSAL_003930 [QPM89182.1]
GH88 (1): PSAL_016860 (UgL) [QPM90448.1]
GH102 (1): PSAL_027360 [QPM91483.1]
GH103 (3): PSAL_022820 [QPM91039.1]; PSAL_024870 [QPM91236.1]; PSAL_015060 [QPM90271.1]
GH108 (2): PSAL_010830 [QPM89854.1]; PSAL_003760 [QPM89165.1]
GH154 (1): PSAL_016900 [QPM90451.1]
GH186 (2): PSAL_000250 (Mdog_1) [QPM88823.1]; PSAL_017790 (Mdog_2) [QPM90540.1]
GHnc (2): PSAL_028730 [QPM91618.1]; PSAL_032080 [QPM91946.1]
GT1 (2): PSAL_038170 (fragment) [QPM92553.1]; PSAL_038180 (fragment) [QPM92554.1]
GT2 (13): PSAL_026600 [QPM91407.1]; PSAL_015400 [QPM90305.1]; PSAL_002210 (fragment) [QPM89012.1]; PSAL_002810 [QPM89072.1]; PSAL_000270 (OpgH) [QPM88825.1]; PSAL_019170 [QPM90678.1]; PSAL_008680 [QPM89645.1]; PSAL_024430 [QPM91193.1]; PSAL_035170 (AcsaB) [QPM92253.1]; PSAL_008740 [QPM89651.1]; PSAL_000080 [QPM88806.1]; PSAL_038150 [QPM92551.1]; PSAL_008730 [QPM89650.1]
GT4 (8): PSAL_011800 (Msha_2) [QPM89950.1]; PSAL_024420 (fragment) [QPM91192.1]; PSAL_024450 [QPM91195.1]; PSAL_024440 [QPM91194.1]; PSAL_004710 (Msha_1) [QPM89256.1]; PSAL_028540 (Msha_4) [QPM91599.1]; PSAL_026570 (Msha_3) [QPM91404.1]; PSAL_008720 [QPM89649.1]
GT8 (1): PSAL_010130 (fragment) [QPM89787.1]
GT11 (1): PSAL_028860 (WbnK) [QPM91631.1]
GT14 (2): PSAL_026550 [QPM91402.1]; PSAL_029550 [QPM91700.1]
GT19 (1): PSAL_007330 (LpxB) [QPM89512.1]
GT25 (1): PSAL_028870 [QPM91632.1]
GT28 (1): PSAL_004350 (MurG) [QPM89220.1]
GT30 (2): PSAL_004720 (Waaa_1) [QPM89257.1]; PSAL_028440 (Waaa_2) (fragment) [QPM91589.1]
GT51 (4): PSAL_030670 (PbpG) [QPM91812.1]; PSAL_025090 (Mtga_1) [QPM91256.1]; PSAL_016500 (MrcA) [QPM90412.1]; PSAL_028050 (Mtga_2) [QPM91551.1]
GT81 (1): PSAL_006200 (GpgS) [QPM89404.1]
GT84+GH189+GH94 (1): PSAL_017880 (NdvB) [QPM90549.1]
GT107+GT107 (1): PSAL_013130 [QPM90079.1]
GT119 (2): PSAL_031810 (MrdB) [QPM91919.1]; PSAL_004340 (FtsW) [QPM89219.1]
GT121 (1): PSAL_038100 [QPM92546.1]
GTnc (3): PSAL_026560 [QPM91403.1]; PSAL_036100 [QPM92346.1]; PSAL_034010 [QPM92138.1]
PL15 (1): PSAL_036760 [QPM92412.1]
CE4 (1): PSAL_028340 [QPM91579.1]
CE11 (1): PSAL_004440 (LpxC) [QPM89229.1]
CBM50 (1): PSAL_012150 [QPM89984.1]
CBM50+CBM50 (1): PSAL_005180 [QPM89303.1]